Organism: Bacillus manliponensis. Proteins placed by automatic annotation (unreviewed entries).

Member: glucose-1-phosphate adenylyltransferase (EC 2.7.7.27). Genes: glgC (BAMA_18190, A0A073JSI9)
  alpha-D-glucose 1-phosphate + ATP + H(+) = ADP-alpha-D-glucose + diphosphate [RHEA:12120]
Member: starch synthase (EC 2.4.1.21). Genes: glgA (BAMA_18180, A0A073JQ04)
  [(1->4)-alpha-D-glucosyl](n) + ADP-alpha-D-glucose = [(1->4)-alpha-D-glucosyl](n+1) + ADP + H(+) [RHEA:18189]
Other members. Genes: glgB (BAMA_18195, A0A073JSC3)

Pathway: glycogen biosynthesis (glycan biosynthesis) in Bacillus manliponensis.
